5-phospho-alpha-D-ribose 1-diphosphate biosynthesis in Thauera terpenica 58Eu

Class: Metabolic intermediate biosynthesis. Proteins placed by automatic annotation (unreviewed entries).

Sub-pathway: 5-phospho-alpha-D-ribose 1-diphosphate from D-ribose 5-phosphate (route I)
Step 1 of 1: ribose-phosphate diphosphokinase (EC 2.7.6.1). Genes: prs (M622_06960, S9Z9T5)
  D-ribose 5-phosphate + ATP = 5-phospho-alpha-D-ribose 1-diphosphate + AMP + H(+) [RHEA:15609]
